A KEGG organism pathway
Organism: Enterococcus casseliflavus (Prokaryotes > Bacteria > Bacilli > Enterococcus)
Genes are placed on KEGG's reference pathway by orthology. The organism may not use every step.

## Reactions
Digalactosylceramide => Galactosylceramide. Digalactosylceramide + H2O <=> Galactosylceramide + D-Galactose (R04019, EC 3.2.1.22). Catalysed by alpha-galactosidase: ECBG_00361, ECBG_00456, ECBG_01649.
Lactosylceramide => Glucosylceramide. Lactosylceramide + H2O <=> Glucosylceramide + D-Galactose (R03355, EC 3.2.1.23). Catalysed by beta-galactosidase: ECBG_00299.
Gangliotriaosylceramide-II3 sulfate => Lactosylceramide sulfate. Gangliotriaosylceramide-II3 sulfate + H2O <=> Lactosylceramide sulfate + N-Acetyl-D-galactosamine (R12963, EC 3.2.1.52). Catalysed by hexosaminidase: ECBG_02433, ECBG_02437.
Globoside => alpha-D-Galactosyl-(1->4)-beta-D-galactosyl-(1->4)-beta-D-glucosyl-(1<->1)-ceramide. alpha-D-Galactosyl-(1->4)-beta-D-galactosyl-(1->4)-beta-D-glucosyl-(1<->1)-ceramide + N-Acetyl-D-galactosamine <=> Globoside + H2O (R04184, EC 3.2.1.52). Catalysed by hexosaminidase: ECBG_02433, ECBG_02437.
alpha-D-Galactosyl-(1->4)-beta-D-galactosyl-(1->4)-beta-D-glucosyl-(1<->1)-ceramide => Lactosylceramide. alpha-D-Galactosyl-(1->4)-beta-D-galactosyl-(1->4)-beta-D-glucosyl-(1<->1)-ceramide + H2O <=> D-Galactose + Lactosylceramide (R03618, EC 3.2.1.22). Catalysed by alpha-galactosidase: ECBG_00361, ECBG_00456, ECBG_01649.
N-Acetyl-D-galactosaminyl-(N-acetylneuraminyl)-D-galactosyl-D-glucosylceramide => GM3. N-Acetyl-D-galactosaminyl-(N-acetylneuraminyl)-D-galactosyl-D-glucosylceramide + H2O <=> GM3 + N-Acetyl-D-galactosamine (R04586, EC 3.2.1.52). Catalysed by hexosaminidase: ECBG_02433, ECBG_02437.
GA2 => Lactosylceramide. GA2 + H2O <=> Lactosylceramide + N-Acetyl-D-galactosamine (R03492, EC 3.2.1.52). Catalysed by hexosaminidase: ECBG_02433, ECBG_02437.

This pathway is Sphingolipid metabolism - Enterococcus casseliflavus.
KEGG pathway ecas00600
Class: Metabolism > Lipid metabolism
